One subsystem of Chlorella Ohadii GEM (fayazsoleymani/c_ohadii_GEM), a genome-scale metabolic model of Chlorella ohadii: 10 reactions and 15 genes.

- H2O + H+ + 2'-deoxyadenosine => ammonium + 2'-deoxyinosine in the cytoplasm. deoxyadenosine deaminase (EC 3.5.4.4), encoded by KAI7843495.1.
- ATP + shikimate => ADP + H+ + shikimate 3-phosphate in the mitochondrion. shikimate kinase (EC 2.7.1.71), encoded by KAI7842376.1.
- acetyl-CoA + L-methionyl-L-tyrosinyl-Protein => CoA + N-Ac-L-methionyl-L-tyrosinyl-Protein + H+ in the cytoplasm. N-terminal L-methionine Nalpha-acetyltransferase (EC 2.3.1.258, 2.3.1.256), encoded by KAI7838932.1.
- 2 Reduced-ferredoxins + 2 H+ + Ox-Thioredoxin => 2 Oxidized-ferredoxins + Red-Thioredoxin in the thylakoidPlastid. ferredoxin-thioredoxin reductase (EC 1.8.7.2), encoded by KAI7841905.1.
- Red-Thioredoxin + UDP => dUDP + Ox-Thioredoxin + H2O in the cytoplasm. UDP reductase (EC 1.17.4.1), encoded by KAI7841796.1 or KAI7846233.1 or KAI7846232.1 or KAI7836306.1.
- H+ + NADH-P-OR-NOP + glycerone phosphate => NAD-P-OR-NOP + sn-glycerol 3-phosphate in the mitochondrion. glycerol-3-phosphate dehydrogenase_mitochondrion (EC 1.1.1.94), encoded by KAI7838019.1 or KAI7837256.1.
- H2O + MALTOSE => 2 Glucopyranose in the endoplasmicReticulum. alpha-glucosidase_endoplasmicReticulum (EC 3.2.1.20), encoded by KAI7835549.1 or KAI7837976.1 or KAI7842556.1.
- D-glyceraldehyde 3-phosphate => glycerone phosphate in the cytoplasm. triosephosphate isomerase;D-glyceraldehyde-3-phosphate aldose-ketose-isomerase;triose phosphate isomerase;triose-phosphate isomerase_cytoplasm, encoded by KAI7844482.1 or KAI7844483.1.
- histidinol [chloroplast] => histidinol [mitochondrion]. tRXN_HISTIDINOL_ch_mi, no gene assigned.
- phosphate [extracellular] => phosphate [mitochondrion]. tRXN_Pi_ex_mi, no gene assigned.

Subsystem: glycolysis IV (plant cytosol)